Target: A6I1G5
Organism: Rattus norvegicus (translated from human by orthology)
Identifier: A6I1G5

Regulation collected from pathway and interaction resources:
1. E2f4 regulates transcription of A6I1G5 [HTRIdb; PMID 17531812]
2. Foxp3 regulates transcription of A6I1G5 [HTRIdb; PMID 20554955]